Organism: Syntrophobacter fumaroxidans MPOB. Proteins placed by automatic annotation (unreviewed entries).

Sub-pathway: D-glycero-alpha-D-manno-heptose 7-phosphate and D-glycero-beta-D-manno-heptose 7-phosphate from sedoheptulose 7-phosphate
Step 1 of 1: D-sedoheptulose-7-phosphate isomerase (EC 5.3.1.28). Genes: gmhA (Sfum_3206, A0LN77)
  2 D-sedoheptulose 7-phosphate = D-glycero-alpha-D-manno-heptose 7-phosphate + D-glycero-beta-D-manno-heptose 7-phosphate [RHEA:27489]

Pathway: D-glycero-D-manno-heptose 7-phosphate biosynthesis (carbohydrate biosynthesis) in Syntrophobacter fumaroxidans MPOB.
